Path2Models BMID000000141934: Inositol phosphate metabolism
Organism: Candida tropicalis (strain ATCC MYA-3404 / T1)
14 reactions and 14 genes.
The model assigns no subsystems; reactions are grouped by the KEGG pathway of their KEGG reaction, so a group may be only a fragment of its pathway. Arrows are two-way because the pipeline did not curate directions.

reaction | equation | compartment | EC | gene rule | PMID
D-glyceraldehyde-3-phosphate aldose-ketose-isomerase | glycerone phosphate <-> D-glyceraldehyde 3-phosphate | intracellular | 5.3.1.1 | TPI1 [CTRG_05608] | -
myo-Inositol:oxygen oxidoreductase | H(+) + H2O + D-glucopyranuronate <-> myo-inositol + dioxygen | intracellular | 1.13.99.1 | CTRG_05457 | -
CDP-diacylglycerol:myo-inositol 3-phosphatidyltransferase | H(+) + CMP + a 1-phosphatidyl-1D-myo-inositol <-> myo-inositol + a CDP-diacylglycerol | intracellular | 2.7.8.11 | CTRG_04055 | -
1D-myo-inositol-3-phosphate lyase (isomerizing) | beta-D-glucose 6-phosphate(2-) <-> 1D-myo-inositol 3-phosphate(2-) | intracellular | 5.5.1.4 | INO1 [CTRG_05828] | -
ATP:1-phosphatidyl-1D-myo-inositol-4-phosphate 5-phosphotransferase | H(+) + 1-phosphatidyl-1D-myo-inositol 3,4-bisphosphate + ADP <-> 1-phosphatidyl-1D-myo-inositol 4-phosphate + ATP | intracellular | 2.7.1.154, 2.7.1.68 | MSS4 [CTRG_02191] | -
ATP:1-Phosphatidyl-1D-myo-inositol 4-phosphotransferase | H(+) + 1-phosphatidyl-1D-myo-inositol 4-phosphate + ADP <-> ATP + a 1-phosphatidyl-1D-myo-inositol | intracellular | 2.7.1.67 | STT4 [CTRG_03116] or PIKA [CTRG_05300] or CTRG_06238 | -
ATP:1-phosphatidyl-1D-myo-inositol 3-phosphotransferase | H(+) + 1-phosphatidyl-1D-myo-inositol 5-phosphate(3-) + ADP <-> ATP + a 1-phosphatidyl-1D-myo-inositol | intracellular | 2.7.1.137 | VPS34 [CTRG_04216] | -
1-Phosphatidyl-D-myo-inositol inositolphosphohydrolase | H2O + a 1-phosphatidyl-1D-myo-inositol <-> 1,2-diacyl-sn-glycerol + 1D-myo-inositol 1-phosphate(2-) | intracellular | 3.1.4.3, 4.6.1.13 | PLC2 [CTRG_01321] or CTRG_01371 | -
1-Phosphatidyl-1D-myo-inositol-4,5-bisphosphate inositoltrisphosphohydrolase | H2O + 1-phosphatidyl-1D-myo-inositol 3,4-bisphosphate <-> H(+) + 1D-myo-inositol 1,4,5-trisphosphate + 1,2-diacyl-sn-glycerol | intracellular | 3.1.4.11 | PLC1 [CTRG_05145] | -
1-Phosphatidyl-1D-myo-inositol 3-phosphate 3-phosphohydrolase | H2O + 1-phosphatidyl-1D-myo-inositol 5-phosphate(3-) <-> a 1-phosphatidyl-1D-myo-inositol + phosphate | intracellular | 3.1.3.-, 3.1.3.64 | VPS34 [CTRG_04216] | -
Phosphatidyl-myo-inositol-4,5-bisphosphate 4-phosphohydrolase | H2O + 1-phosphatidyl-1D-myo-inositol 3,4-bisphosphate <-> 1-phosphatidyl-1D-myo-inositol 4-phosphate + phosphate | intracellular | 3.1.3.36, 3.1.3.64 | MSS4 [CTRG_02191] | -
ATP:1-phosphatidyl-1D-myo-inositol-3-phosphate 5-phosphotransferase | H(+) + ADP + 1-phosphatidyl-1D-myo-inositol 3,5-bisphosphate <-> ATP + 1-phosphatidyl-1D-myo-inositol 5-phosphate(3-) | intracellular | 2.7.1.150 | FAB1 [CTRG_01429] | -
3-Oxopropanoate:NAD+ oxidoreductase (decarboxylating, CoA-acetylating) | CoA + 3-oxopropanoate + NAD(+) <-> NADH(2-) + CO(2) + acetyl-CoA(4-) | intracellular | 1.2.1.-, 1.2.1.18, 1.2.1.27 | ALD6 [CTRG_03950] | -
3-Oxopropanoate:NADP+ oxidoreductase (decarboxylating, CoA-acetylating) | CO(2) + acetyl-CoA(4-) + NADPH <-> CoA + 3-oxopropanoate + NADP(+) | intracellular | 1.2.1.-, 1.2.1.18 | ALD6 [CTRG_03950] | -

Genes: TPI1, CTRG_05457, ALD6, INO1, STT4, PIKA, CTRG_06238, MSS4, VPS34, PLC1, PLC2, CTRG_01371, FAB1, CTRG_04055